L-proline degradation into L-glutamate in Spirosoma radiotolerans

Class: Amino-acid degradation. Proteins placed by automatic annotation (unreviewed entries).

Sub-pathway: L-glutamate from L-proline
Step 2 of 2: L-glutamate gamma-semialdehyde dehydrogenase (EC 1.2.1.88). Genes: SD10_27035 (A0A0E4A0P0)
  L-glutamate 5-semialdehyde + NAD(+) + H2O = L-glutamate + NADH + 2 H(+) [RHEA:30235]
